# Pyruvate metabolism - Amaranthus tricolor (tampala)
KEGG pathway atri00620
Organism: Amaranthus tricolor (tampala) (Eukaryotes > Plants > Eudicots > Amaranth family)
The steps and any description are KEGG's general ones. This genome's genes are matched to them by orthology.
Class: Metabolism > Carbohydrate metabolism

C4-dicarboxylic acid cycle, NADP - malic enzyme type (module M00172, complete in this genome):
(1) Phosphoenolpyruvate => Oxaloacetate. Orthophosphate + Oxaloacetate <=> H2O + Phosphoenolpyruvate + CO2 (R00345, EC 4.1.1.31). Catalysed by phosphoenolpyruvate carboxylase: 130821049, 130806734, 130807487, 130817473.
(2) Oxaloacetate <=> (S)-Malate. (S)-Malate + NADP+ <=> Oxaloacetate + NADPH + H+ (R00343, EC 1.1.1.82). Catalysed by malate dehydrogenase (NADP+): 130818176.
(3) (S)-Malate <=> Pyruvate + CO2. (S)-Malate + NADP+ <=> Pyruvate + CO2 + NADPH + H+ (R00216, EC 1.1.1.40). Catalysed by malate dehydrogenase (oxaloacetate-decarboxylating)(NADP+): 130804575, 130824640, 130799616, 130815809.
(4) Pyruvate <=> Phosphoenolpyruvate. ATP + Pyruvate + Orthophosphate <=> AMP + Phosphoenolpyruvate + Diphosphate (R00206, EC 2.7.9.1). Catalysed by pyruvate, orthophosphate dikinase: 130798039.

Pyruvate oxidation, pyruvate => acetyl-CoA (module M00307, complete in this genome):
(1) Pyruvate + Thiamin diphosphate => 2-(alpha-Hydroxyethyl)thiamine diphosphate. Pyruvate + Thiamin diphosphate <=> 2-(alpha-Hydroxyethyl)thiamine diphosphate + CO2 (R00014, EC 1.2.4.1). Catalysed by pyruvate dehydrogenase E1 component subunit alpha: 130820965, 130807683, 130810206; pyruvate dehydrogenase E1 component subunit beta: 130820592, 130798784, 130800293, 130816064.
(2) 2-(alpha-Hydroxyethyl)thiamine diphosphate + Enzyme N6-(lipoyl)lysine <=> [Dihydrolipoyllysine-residue acetyltransferase] S-acetyldihydrolipoyllysine + Thiamin diphosphate (R03270, EC 1.2.4.1). Catalysed by pyruvate dehydrogenase E1 component subunit alpha: 130820965, 130807683, 130810206; pyruvate dehydrogenase E1 component subunit beta: 130820592, 130798784, 130800293, 130816064.
(3) [Dihydrolipoyllysine-residue acetyltransferase] S-acetyldihydrolipoyllysine <=> Acetyl-CoA + Enzyme N6-(dihydrolipoyl)lysine. Acetyl-CoA + Enzyme N6-(dihydrolipoyl)lysine <=> CoA + [Dihydrolipoyllysine-residue acetyltransferase] S-acetyldihydrolipoyllysine (R02569, EC 2.3.1.12). Catalysed by pyruvate dehydrogenase E2 component (dihydrolipoyllysine-residue acetyltransferase): 130807469, 130809912, 130810146, 130810271.
  Alternative to steps 1-3: Pyruvate => Acetyl-CoA. Pyruvate + CoA + NAD+ <=> Acetyl-CoA + CO2 + NADH + H+ (R00209, EC 1.2.1.104). Catalysed by pyruvate dehydrogenase E1 component subunit alpha: 130820965, 130807683, 130810206; pyruvate dehydrogenase E1 component subunit beta: 130820592, 130798784, 130800293, 130816064; dihydrolipoyl dehydrogenase: 130811506, 130804390, 130804408; pyruvate dehydrogenase E2 component (dihydrolipoyllysine-residue acetyltransferase): 130807469, 130809912, 130810146, 130810271.
(4) Enzyme N6-(dihydrolipoyl)lysine <=> Enzyme N6-(lipoyl)lysine. Enzyme N6-(dihydrolipoyl)lysine + NAD+ <=> Enzyme N6-(lipoyl)lysine + NADH + H+ (R07618, EC 1.8.1.4). Catalysed by dihydrolipoyl dehydrogenase: 130811506, 130804390, 130804408.

Further reactions:
  Oxaloacetate <=> (S)-Malate. (S)-Malate + NAD+ <=> Oxaloacetate + NADH + H+ (R00342, EC 1.1.1.37). Catalysed by malate dehydrogenase: 130809460, 130810481; malate dehydrogenase: 130821375, 130807353, 130808194, 130799129, 130814494, 130817461.
  Phosphoenolpyruvate => Pyruvate. ATP + Pyruvate <=> ADP + Phosphoenolpyruvate (R00200, EC 2.7.1.40). Catalysed by pyruvate kinase: 130806512, 130825257, 130826134, 130826761, 130798558, 130799169, 130812658, 130813769, 130817628.
  Acetyl phosphate => Acetate. Acetyl phosphate + H2O <=> Acetate + Orthophosphate (R00317, EC 3.6.1.7). Catalysed by acylphosphatase: 130813355.
  Acetate <=> Acetyl adenylate. ATP + Acetate <=> Diphosphate + Acetyl adenylate (R00316, EC 6.2.1.1). Catalysed by acetyl-CoA synthetase: 130820453, 130809185; acetate/butyrate---CoA ligase: 130820244.
  Acetyl adenylate <=> Acetyl-CoA. Acetyl adenylate + CoA <=> AMP + Acetyl-CoA (R00236, EC 6.2.1.1). Catalysed by acetyl-CoA synthetase: 130820453, 130809185; acetate/butyrate---CoA ligase: 130820244.
  Acetyl-CoA => Acetoacetyl-CoA. 2 Acetyl-CoA <=> CoA + Acetoacetyl-CoA (R00238, EC 2.3.1.9). Catalysed by acetyl-CoA C-acetyltransferase: 130806058, 130806244, 130808035.
  Acetyl-CoA => (S)-Malate. (S)-Malate + CoA <=> Acetyl-CoA + H2O + Glyoxylate (R00472, EC 2.3.3.9). Catalysed by malate synthase: 130797673.
  (S)-Malate <=> Pyruvate. (S)-Malate + NAD+ <=> Pyruvate + CO2 + NADH + H+ (R00214, EC 1.1.1.39). Catalysed by malate dehydrogenase (decarboxylating): 130809856, 130810412, 130810413.
  Acetyl-CoA => Malonyl-CoA. ATP + Acetyl-CoA + HCO3- <=> ADP + Orthophosphate + Malonyl-CoA (R00742, EC 6.4.1.2). Catalysed by acetyl-CoA carboxylase, biotin carboxylase subunit: 130824375, 130815077; acetyl-CoA carboxylase carboxyl transferase subunit alpha: 130810228, 130803468; acetyl-CoA carboxylase carboxyl transferase subunit beta: 130797914, 130826954, 130811453, 130813169, accD (73918799), 130802105; acetyl-CoA carboxylase biotin carboxyl carrier protein: 130798332, 130811217; acetyl-CoA carboxylase / biotin carboxylase 1: 130810060.
  Acetyl-CoA => alpha-Isopropylmalate. alpha-Isopropylmalate + CoA <=> Acetyl-CoA + 3-Methyl-2-oxobutanoic acid + H2O (R01213, EC 2.3.3.13). Catalysed by 2-isopropylmalate synthase: 130825543.
  (R)-Lactate => Pyruvate. (R)-Lactate + 2 Ferricytochrome c <=> Pyruvate + 2 Ferrocytochrome c + 2 H+ (R00197, EC 1.1.2.4). Catalysed by D-lactate dehydrogenase (cytochrome): 130799989.
  Oxaloacetate <=> Phosphoenolpyruvate. ATP + Oxaloacetate <=> ADP + Phosphoenolpyruvate + CO2 (R00341, EC 4.1.1.49). Catalysed by phosphoenolpyruvate carboxykinase (ATP): 130808785.
  Phosphoenolpyruvate => Pyruvate. Nucleoside triphosphate + Pyruvate <=> NDP + Phosphoenolpyruvate (R02320, EC 2.7.1.40). Catalysed by pyruvate kinase: 130806512, 130825257, 130826134, 130826761, 130798558, 130799169, 130812658, 130813769, 130817628.
  (S)-Malate <=> Fumarate. (S)-Malate <=> Fumarate + H2O (R01082, EC 4.2.1.2). Catalysed by fumarate hydratase, class II: 130813953.
  (S)-Lactate <=> Pyruvate. (S)-Lactate + NAD+ <=> Pyruvate + NADH + H+ (R00703, EC 1.1.1.27). Catalysed by L-lactate dehydrogenase: 130799838, 130804039.
  Ethanol <=> Acetaldehyde. Ethanol + NADP+ <=> Acetaldehyde + NADPH + H+ (R00746, EC 1.1.1.2). Catalysed by alcohol dehydrogenase (NADP+): 130805263.
  Acetaldehyde <=> Acetate. Acetaldehyde + NAD+ + H2O <=> Acetate + NADH + H+ (R00710, EC 1.2.1.3). Catalysed by aldehyde dehydrogenase (NAD+): 130820295, 130807550, 130807561, 130810381, 130828166, 130800133, 130828910; aldehyde dehydrogenase family 7 member A1: 130813767.
  Ethanol <=> Acetaldehyde. Ethanol + NAD+ <=> Acetaldehyde + NADH + H+ (R00754, EC 1.1.1.1). Catalysed by alcohol dehydrogenase: 130824381; S-(hydroxymethyl)glutathione dehydrogenase / alcohol dehydrogenase: 130797442, 130797443, 130827720, 130813185; alcohol dehydrogenase class-P: 130811509, 130813130.
  (R)-S-Lactoylglutathione => (R)-Lactate. (R)-S-Lactoylglutathione + H2O <=> Glutathione + (R)-Lactate (R01736, EC 3.1.2.6). Catalysed by hydroxyacylglutathione hydrolase: 130825303, 130800686.
  Methylglyoxal => (R)-Lactate. (R)-Lactate <=> Methylglyoxal + H2O (R09796, EC 4.2.1.130). Catalysed by D-lactate dehydratase: 130817341.
  (R)-S-Lactoylglutathione <=> Methylglyoxal. (R)-S-Lactoylglutathione <=> Glutathione + Methylglyoxal (R02530, EC 4.4.1.5). Catalysed by lactoylglutathione lyase: 130806834, 130806835, 130802868, 130815148, 130815452.

Modules complete in this genome:
  C4-dicarboxylic acid cycle, NADP - malic enzyme type (M00172)
  CAM (Crassulacean acid metabolism), dark (M00168)
  Pyruvate oxidation, pyruvate => acetyl-CoA (M00307)
  CAM (Crassulacean acid metabolism), light (M00169)
